MapMan bin: Nucleotide metabolism > purines > phosphotransfers > guanylate kinase
Species: Solanum lycopersicum
Database: MapMan bin assignment (MapMan store resource 539)
Identifier: 6.1.4.2
Parent bin: Nucleotide metabolism > purines > phosphotransfers

Genes assigned to this bin (3):
- LOC101246321 (guanylate kinase)
- LOC101248066 (guanylate kinase 2, chloroplastic/mitochondrial)
- LOC101261672 (guanylate kinase 2-like)
